# Virion - Hepatitis viruses - Apium graveolens (celery)
KEGG pathway agrv03272
Organism: Apium graveolens (celery) (Eukaryotes > Plants > Eudicots > Parsley family)
Derived from the reference map by orthology, which does not show that the pathway is active here.
Only part of this genome's gene assignments is listed here.
Class: Genetic Information Processing > Information processing in viruses

## Genes
  141721585: dipeptidyl-peptidase 4 [K01278; EC 3.4.14.5]
  141708499: protein ELC [K12183]
  141724904: programmed cell death 6-interacting protein [K12200]
  141724706: charged multivesicular body protein 7 [K15053]
